# Cellular respiration > oxidative phosphorylation > cytochrome c oxidase complex > accessory assembly components > metallochaperone component HCC/SCO1

Organism: Glycine max
Source: MapMan bin assignment (PLAZA 5.0)

Genes assigned to this bin (4):
LOC100778630, LOC100786916, LOC100802594, LOC100817766

Identifier: 2.4.5.2.9
Parent bin: Cellular respiration > oxidative phosphorylation > cytochrome c oxidase complex > accessory assembly components
